Glycerophospholipid metabolism in Rhodococcus wratislaviensis

Class: Membrane lipid metabolism. Proteins placed by automatic annotation (unreviewed entries).

Member: glycerol-3-phosphate dehydrogenase [NAD(P)(+)] (EC 1.1.1.94); glycerol-3-phosphate dehydrogenase (NAD(+)) (EC 1.1.1.8). Genes: gpsA (Rhow_002055, A0A402C4K7), gpsA (Rhow_004135, A0A402CA05)
  sn-glycerol 3-phosphate + NAD(+) = dihydroxyacetone phosphate + NADH + H(+) [RHEA:11092]
  sn-glycerol 3-phosphate + NADP(+) = dihydroxyacetone phosphate + NADPH + H(+) [RHEA:11096]
